Phenylalanine metabolism - Biomaibacter acetigenes
KEGG pathway bacg00360
Organism: Biomaibacter acetigenes (Prokaryotes > Bacteria > Clostridia > Biomaibacter)
Projected from a reference pathway through KEGG orthologs, so not all of it need apply to this organism.
Only part of this genome's gene assignments is listed here.
Class: Metabolism > Amino acid metabolism

Reactions
Phenylacetic acid => Phenylacetyl-CoA. ATP + Phenylacetic acid + CoA <=> AMP + Diphosphate + Phenylacetyl-CoA (R02539, EC 6.2.1.30). Catalysed by phenylacetate-CoA ligase: D2962_15095, D2962_15110.
(3S)-3-Hydroxyadipyl-CoA => 3-Oxoadipyl-CoA. (3S)-3-Hydroxyadipyl-CoA + NAD+ <=> 3-Oxoadipyl-CoA + NADH + H+ (R06941, EC 1.1.1.157). Catalysed by 3-hydroxybutyryl-CoA dehydrogenase: D2962_02275.
trans-Cinnamate => Phenylpropanoate. Phenylpropanoate + NAD+ <=> trans-Cinnamate + NADH + H+ (R02252, EC 1.3.1.31). Catalysed by 2-enoate reductase: D2962_12950.
Phenylpyruvate <=> L-Phenylalanine. L-Phenylalanine + 2-Oxoglutarate <=> Phenylpyruvate + L-Glutamate (R00694, EC 2.6.1.1, 2.6.1.9). Catalysed by aspartate aminotransferase: D2962_07980; histidinol-phosphate aminotransferase: hisC (D2962_09890).
D-Phenylalanine <=> Phenylpyruvate. D-Phenylalanine + 2-Oxoglutarate <=> Phenylpyruvate + D-Glutamate (R01582, EC 2.6.1.21). Catalysed by D-alanine transaminase: dat (D2962_05425).
L-Phenylalanine => N-Acetyl-L-phenylalanine. Acetyl-CoA + L-Phenylalanine <=> CoA + N-Acetyl-L-phenylalanine (R00693, EC 2.3.1.53). Catalysed by L-phenylalanine/L-methionine N-acetyltransferase: D2962_16820.
